A KEGG organism pathway
Organism: Entomospira nematocerorum (Prokaryotes > Bacteria > Spirochaetota > Entomospira)
The steps and any description are KEGG's general ones. This genome's genes are matched to them by orthology.
Only part of this genome's gene assignments is listed here.

Reaction sequence 1 (genes listed for only part of it)
Step 1: D-Glucose 1-phosphate => dTDP-glucose. Reaction R02328.
Step 2: dTDP-glucose => dTDP-4-oxo-6-deoxy-D-glucose. dTDP-glucose <=> dTDP-4-oxo-6-deoxy-D-glucose + H2O (R06513, EC 4.2.1.46). Catalysed by dTDP-glucose 4,6-dehydratase: rfbB (PVA44_02920).
Step 3: dTDP-4-oxo-6-deoxy-D-glucose <=> dTDP-4-dehydro-beta-L-rhamnose (R06514, EC 5.1.3.13). Catalysed by dTDP-4-dehydrorhamnose 3,5-epimerase: rfbC (PVA44_02270).
Step 4: dTDP-4-dehydro-beta-L-rhamnose => dTDP-L-rhamnose. dTDP-L-rhamnose + NADP+ <=> dTDP-4-dehydro-beta-L-rhamnose + NADPH + H+ (R02777, EC 1.1.1.133). Catalysed by dTDP-4-dehydrorhamnose reductase: rfbD (PVA44_02265).

Name of this pathway: O-Antigen nucleotide sugar biosynthesis - Entomospira nematocerorum
KEGG pathway enem00541
Class: Metabolism > Glycan biosynthesis and metabolism
